Organism: Marinactinospora thermotolerans DSM 45154. Proteins placed by automatic annotation (unreviewed entries).

Sub-pathway: GMP from XMP (L-Gln route)
Step 1 of 1: GMP synthase (glutamine-hydrolyzing) (EC 6.3.5.2). Genes: guaA (SAMN02745673_04926, A0A1T4TF85)
  XMP + L-glutamine + ATP + H2O = GMP + L-glutamate + AMP + diphosphate + 2 H(+) [RHEA:11680]

Pathway: GMP biosynthesis (purine metabolism) in Marinactinospora thermotolerans DSM 45154.
